allantoin degradation to glyoxylate II

Organism: Boechera stricta
Source: BstrictaCyc enzyme list, placed on PMN pathways by enzyme name (computationally predicted pathway/genome database)

Reaction steps:
[allantoin degradation to ureidoglycolate II (ammonia producing)]
1. (S)-(+)-allantoin [out] + H+ [out] => (S)-(+)-allantoin [in] + H+ [in] (TRANS-RXN0-444; location: inner membrane (sensu Gram-negative Bacteria))
   no enzyme is linked to this step in the database
2. (S)-(+)-allantoin + H2O => H+ + allantoate (EC 3.5.2.5; ALLANTOINASE-RXN)
   enzyme: allantoinase, encoded by Bostr.2983s0036
3. 2 H+ + allantoate + H2O => (S)-ureidoglycine + ammonium + CO2 (EC 3.5.3.9; ALLANTOATE-DEIMINASE-RXN)
   enzyme: allantoate amidohydrolase, encoded by Bostr.30275s0480
4. (S)-ureidoglycine + H2O => (S)-ureidoglycolate + ammonium (EC 3.5.3.26; URUR-RXN)
   enzyme: (S)-ureidoglycine aminohydrolase, encoded by Bostr.30275s0159
5. 2 H+ + H2O + (S)-ureidoglycolate => 2 ammonium + CO2 + glyoxylate (EC 3.5.1.116; UREIDOGLYCOLATE-HYDROLASE-RXN)
   enzyme: ureidoglycolate amidohydrolase, encoded by Bostr.3148s0109

Genes (4): Bostr.2983s0036, Bostr.30275s0480, Bostr.30275s0159, Bostr.3148s0109

Identifier: PWY-5692
Pathway class: Allantoin Degradation
Sub-pathways: allantoin degradation to ureidoglycolate II (ammonia producing)
Evidence in the reference record: experimental
References: PMID 10860551

Summary (from the reference record of this pathway):
As part of the allantoin degradation pathway, allantoate can be converted to S-ureidoglycolate in two routes. In one route (EC 3.5.3.4) the nitrogen is liberated as urea and in the other (EC 3.5.3.9) it is liberated as ammonia (the later route is performed in two steps, via the intermediate a (-)-ureidoglycine). In addition, there are two possible routes from S-ureidoglycolate to glyoxylate: In one route (EC 4.3.2.3) nitrogen is liberated as urea, and the other (EC 3.5.3.19) it is liberated as ammonia. There has been an ongoing debate which of these routes is used by the soy bean plant Glycine max. Early reports found that different cultivars were utilizing different routes [PMID 16664492, 16664133, 16665292, 16666035, 10944160]. Specifically, [PMID 16666035] reported that this plant is the first organism in which the whole pathway proceeds without production of urea, and this pathway is described here. It should be noted that a later study questioned this statement, suggesting that the previous investigations may have been misled by side effects of the enzyme inhibitor used. That study proposed that both cultivars are utilizing the same degradation pathway, in which the route from allantoate to S-ureidoglycolate involves the production of ammonia, while the conversion of S-ureidoglycolate to glyoxylate was carried out by EC 4.3.2.3, resulting in production of urea [PMID 15020640] (see allantoin degradation to glyoxylate III).
